# Nucleotide metabolism > pyrimidines > catabolism

Organism: Spirodela polyrhiza
Source: MapMan bin assignment (MapMan store resource 545)

Nucleotide metabolism > pyrimidines > catabolism > pyrimidine monophosphate hydrolase (1):
spipo6g0035800

Nucleotide metabolism > pyrimidines > catabolism > cytidine deaminase (CDA) (1):
- spipo14g0010500

Nucleotide metabolism > pyrimidines > catabolism > dihydropyrimidine dehydrogenase (PYD1) (1):
- spipo15g0037600

Nucleotide metabolism > pyrimidines > catabolism > dihydopyrimidine aminohydrolase (PYD2) (1):
- spipo3g0021600

Nucleotide metabolism > pyrimidines > catabolism > beta-ureidopropionase (PYD3) (1):
spipo2g0067000

Nucleotide metabolism > pyrimidines > catabolism > alanine aminotransferase (PYD4) (3):
spipo3g0000600, spipo22g0027800, spipo15g0005900

Nucleotide metabolism > pyrimidines > catabolism > pseudouridine catabolic pathway (1):
spipo0g0077800

Identifier: 6.2.4
Parent bin: Nucleotide metabolism > pyrimidines
Child terms with annotated genes: Nucleotide metabolism > pyrimidines > catabolism > pyrimidine monophosphate hydrolase (1); Nucleotide metabolism > pyrimidines > catabolism > cytidine deaminase (CDA) (1); Nucleotide metabolism > pyrimidines > catabolism > dihydropyrimidine dehydrogenase (PYD1) (1); Nucleotide metabolism > pyrimidines > catabolism > dihydopyrimidine aminohydrolase (PYD2) (1); Nucleotide metabolism > pyrimidines > catabolism > beta-ureidopropionase (PYD3) (1); Nucleotide metabolism > pyrimidines > catabolism > alanine aminotransferase (PYD4) (3); Nucleotide metabolism > pyrimidines > catabolism > pseudouridine catabolic pathway (1)
